Alpha-ribazole biosynthesis in Paracoccus aminovorans

Class: Nucleoside biosynthesis. Proteins placed by automatic annotation (unreviewed entries).

Sub-pathway: alpha-ribazole from 5,6-dimethylbenzimidazole
Step 1 of 2: nicotinate-nucleotide--dimethylbenzimidazole phosphoribosyltransferase (EC 2.4.2.21). Genes: SAMN04488021_12420 (A0A1I3BRG7)
  5,6-dimethylbenzimidazole + nicotinate beta-D-ribonucleotide = alpha-ribazole 5'-phosphate + nicotinate + H(+) [RHEA:11196]
